Histidine metabolism - Candidatus Saccharimonas aalborgensis
KEGG pathway saal00340
Organism: Candidatus Saccharimonas aalborgensis (Prokaryotes > Bacteria > Bacteria incertae sedis > Saccharimonas)
Derived from the reference map by orthology, which does not show that the pathway is active here.
Class: Metabolism > Amino acid metabolism

## Reactions
- N-Formyl-L-aspartate => L-Aspartate. N-Formyl-L-aspartate + H2O <=> Formate + L-Aspartate (R00526, EC 3.5.1.15). Catalysed by aspartoacylase: L336_0989.
